# RNA biosynthesis > RNA polymerase II-dependent transcription > transcription initiation > TFIIa basal transcription factor heterodimer

Organism: Helianthus annuus
Source: MapMan bin assignment (PLAZA 5.0)

RNA biosynthesis > RNA polymerase II-dependent transcription > transcription initiation > TFIIa basal transcription factor heterodimer > large subunit (2):
- HanXRQChr01g0010631
- HanXRQChr01g0010401

RNA biosynthesis > RNA polymerase II-dependent transcription > transcription initiation > TFIIa basal transcription factor heterodimer > small subunit (4):
HanXRQChr10g0277741, HanXRQChr03g0063191, HanXRQChr11g0353851, HanXRQChr05g0143271

Identifier: 15.3.3.1
Parent bin: RNA biosynthesis > RNA polymerase II-dependent transcription > transcription initiation
Child terms with annotated genes: RNA biosynthesis > RNA polymerase II-dependent transcription > transcription initiation > TFIIa basal transcription factor heterodimer > large subunit (2); RNA biosynthesis > RNA polymerase II-dependent transcription > transcription initiation > TFIIa basal transcription factor heterodimer > small subunit (4)
